Pathway: Glyoxylate and dicarboxylate metabolism - Caenorhabditis remanei (nematode)
KEGG pathway crq00630
Organism: Caenorhabditis remanei (nematode) (Eukaryotes > Animals > other Ecdysozoa > Nematodes)
Genes are placed on KEGG's reference pathway by orthology. The organism may not use every step.
Class: Metabolism > Carbohydrate metabolism

[Glyoxylate cycle (module M00012, complete in this genome)]
1. Acetyl-CoA + Oxaloacetate <=> Citrate. Citrate + CoA <=> Acetyl-CoA + H2O + Oxaloacetate (R00351, EC 2.3.3.1). Catalysed by citrate synthase: GCK72_009615.
2. Citrate <=> cis-Aconitate. Citrate <=> cis-Aconitate + H2O (R01325, EC 4.2.1.3). Catalysed by aconitate hydratase: GCK72_008206, GCK72_023778.
3. cis-Aconitate <=> Isocitrate. Isocitrate <=> cis-Aconitate + H2O (R01900, EC 4.2.1.3). Catalysed by aconitate hydratase: GCK72_008206, GCK72_023778.
4. Isocitrate => Glyoxylate. Isocitrate <=> Succinate + Glyoxylate (R00479, EC 4.1.3.1). Catalysed by isocitrate/methylisocitrate lyase: GCK72_019498.
5. Acetyl-CoA + Glyoxylate <=> (S)-Malate. (S)-Malate + CoA <=> Acetyl-CoA + H2O + Glyoxylate (R00472, EC 2.3.3.9). Catalysed by malate synthase: GCK72_019498.
6. (S)-Malate <=> Oxaloacetate. (S)-Malate + NAD+ <=> Oxaloacetate + NADH + H+ (R00342, EC 1.1.1.37). Catalysed by malate dehydrogenase: GCK72_017941; malate dehydrogenase: GCK72_011031.

[Propanoyl-CoA metabolism, propanoyl-CoA => succinyl-CoA (module M00741, complete in this genome)]
1. Propanoyl-CoA => (S)-Methylmalonyl-CoA. ATP + Propanoyl-CoA + HCO3- <=> ADP + Orthophosphate + (S)-Methylmalonyl-CoA (R01859, EC 6.4.1.3). Catalysed by propionyl-CoA carboxylase alpha subunit: GCK72_024820; propionyl-CoA carboxylase beta subunit: GCK72_024026.
2. (S)-Methylmalonyl-CoA => (R)-Methylmalonyl-CoA. (R)-Methylmalonyl-CoA <=> (S)-Methylmalonyl-CoA (R02765, EC 5.1.99.1). Catalysed by methylmalonyl-CoA/ethylmalonyl-CoA epimerase: GCK72_000972, GCK72_000089.
3. (R)-Methylmalonyl-CoA <=> Succinyl-CoA (R00833, EC 5.4.99.2). Catalysed by methylmalonyl-CoA mutase: GCK72_008817.

[Photorespiration (module M00532, partly present)]
1. D-Ribulose 1,5-bisphosphate => 2-Phosphoglycolate + 3-Phospho-D-glycerate. Reaction R03140. No gene is listed for this step.
2. 2-Phosphoglycolate => Glycolate. 2-Phosphoglycolate + H2O <=> Glycolate + Orthophosphate (R01334, EC 3.1.3.18). Catalysed by phosphoglycolate phosphatase: GCK72_017801, GCK72_013590, GCK72_017800.
3. Glycolate + Oxygen <=> Glyoxylate + Hydrogen peroxide (R00475, EC 1.1.3.15). Catalysed by (S)-2-hydroxy-acid oxidase: GCK72_018887.
4. Hydrogen peroxide => Oxygen. 2 Hydrogen peroxide <=> Oxygen + 2 H2O (R00009, EC 1.11.1.6). Catalysed by catalase: GCK72_005802, GCK72_005803.
5. From the product of step 3: Glyoxylate + L-Glutamate => 2-Oxoglutarate + Glycine. Glycine + 2-Oxoglutarate <=> Glyoxylate + L-Glutamate (R00372, EC 2.6.1.44). Catalysed by alanine-glyoxylate transaminase / serine-glyoxylate transaminase / serine-pyruvate transaminase: GCK72_005615.
* Alternative to step 5: Glyoxylate => Glycine. L-Alanine + Glyoxylate <=> Pyruvate + Glycine (R00369, EC 2.6.1.44). Catalysed by alanine-glyoxylate transaminase / serine-glyoxylate transaminase / serine-pyruvate transaminase: GCK72_005615.
6. Glycine => L-Serine. 5,10-Methylenetetrahydrofolate + Glycine + H2O <=> Tetrahydrofolate + L-Serine (R00945, EC 2.1.2.1). Catalysed by glycine hydroxymethyltransferase: GCK72_010709.
7. L-Serine + Glyoxylate <=> Hydroxypyruvate + Glycine (R00588, EC 2.6.1.45). Catalysed by alanine-glyoxylate transaminase / serine-glyoxylate transaminase / serine-pyruvate transaminase: GCK72_005615.
8. Hydroxypyruvate => D-Glycerate. Reaction R01388 or R01392. No gene is listed for this step.
9. D-Glycerate => 3-Phospho-D-glycerate. Reaction R01514. No gene is listed for this step.
10. From the product of step 7: Glycine => Ammonia. Glycine + Tetrahydrofolate + NAD+ <=> 5,10-Methylenetetrahydrofolate + Ammonia + CO2 + NADH + H+ (R01221, EC 1.4.1.27). Catalysed by glycine cleavage system P protein (glycine dehydrogenase): GCK72_006172; dihydrolipoyl dehydrogenase: GCK72_012970; glycine cleavage system T protein (aminomethyltransferase): GCK72_017794; glycine cleavage system H protein: GCK72_000138, GCK72_025684.

[Further reactions]
* Acetyl-CoA => Acetoacetyl-CoA. 2 Acetyl-CoA <=> CoA + Acetoacetyl-CoA (R00238, EC 2.3.1.9). Catalysed by acetyl-CoA C-acetyltransferase: GCK72_006417.
* (2S)-Ethylmalonyl-CoA <=> (2R)-Ethylmalonyl-CoA (R09979, EC 5.1.99.1). Catalysed by methylmalonyl-CoA/ethylmalonyl-CoA epimerase: GCK72_000972, GCK72_000089.
* L-Glutamate => L-Glutamine. ATP + L-Glutamate + Ammonia <=> ADP + Orthophosphate + L-Glutamine (R00253, EC 6.3.1.2). Catalysed by glutamine synthetase: GCK72_005839, GCK72_008730, GCK72_012041, GCK72_012047, GCK72_012231, GCK72_024509.
* Hydroxypyruvate <=> 2-Hydroxy-3-oxopropanoate (R01394, EC 5.3.1.22). Catalysed by hydroxypyruvate isomerase: GCK72_010717.
* D-Glycerate => 2-Phospho-D-glycerate. D-Glycerate + ATP <=> 2-Phospho-D-glycerate + ADP (R08572, EC 2.7.1.165). Catalysed by glycerate 2-kinase: GCK72_011008.
* Acetate => Acetyl-CoA. ATP + Acetate + CoA <=> AMP + Diphosphate + Acetyl-CoA (R00235, EC 6.2.1.1). Catalysed by acetyl-CoA synthetase: GCK72_008806.
* N-Formylderivatives => Formate. L-Formylkynurenine + H2O <=> Formate + L-Kynurenine (R01959, EC 3.5.1.9). Catalysed by arylformamidase: GCK72_013896.

[Modules complete in this genome]
* Glyoxylate cycle (M00012)
* Propanoyl-CoA metabolism, propanoyl-CoA => succinyl-CoA (M00741)
* Glycine cleavage system (M00621)
